Fatty acid synthesis in Tatumella ptyseos ATCC 33301
Subsystem of AGORA2 Tatumella ptyseos ATCC 33301, a genome-scale metabolic model of Tatumella ptyseos ATCC 33301, version 2.01. It holds 120 reactions and 9 genes.

- cis-dec-3-enoyl-[acyl-carrier protein] (n-C10:1) + proton + Malonyl-[acyl-carrier protein] → 3-oxo-cis-dodec-5-enoyl-[acyl-carrier protein] + acyl carrier protein + Carbon dioxide in the cytosol. 3-oxoacyl-[acyl-carrier-protein] synthase (n-C12:1) (EC 2.3.1.41), no gene assigned.
- proton + Malonyl-[acyl-carrier protein] + cis-tetradec-7-enoyl-[acyl-carrier protein] (n-C14:1) → 3-oxo-cis-palm-9-eoyl-[acyl-carrier protein] + acyl carrier protein + Carbon dioxide in the cytosol. 3-oxoacyl-[acyl-carrier-protein] synthase (n-C16:1) (EC 2.3.1.41), no gene assigned.
- proton + cis-hexadec-9-enoyl-[acyl-carrier protein] (n-C16:1) + Malonyl-[acyl-carrier protein] → 3-oxo-cis-vacc-11-enoyl-[acyl-carrier protein] + acyl carrier protein + Carbon dioxide in the cytosol. 3-oxoacyl-[acyl-carrier-protein] synthase (n-C18:1) (EC 2.3.1.41), no gene assigned.
- 2-methylpropionyl-ACP,isobutyryl-ACP + proton + Malonyl-[acyl-carrier protein] → 4-methyl-3-oxo-pentanoyl-ACP + acyl carrier protein + Carbon dioxide in the cytosol. 2-methylpropionyl-ACPmalonyl-[acyl-carrier-protein] C-acyltransferase (decarboxylating) (EC 2.3.1.41), encoded by g.206562.CDS.14 and g.206562.CDS.256. MetaNetX MNXR47568.
- 4-methyl-3-oxo-pentanoyl-ACP + proton + Nicotinamide adenine dinucleotide phosphate - reduced ⇌ 4-methyl-3-hydroxy-pentanoyl-ACP + Nicotinamide adenine dinucleotide phosphate in the cytosol. 4-methyl-3-oxo-pentanoyl-ACPNADP+ oxidoreductase (EC 1.1.1.100), encoded by g.206562.CDS.297 or g.206562.CDS.1858. MetaNetX MNXR27684.
- 4-methyl-3-hydroxy-pentanoyl-ACP → 4-methyl-trans-pent-2-enoyl-ACP + Water in the cytosol. 4-methyl-3-hydroxy-pentanoyl-ACP hydro-lyase (EC 4.2.1.59), encoded by g.206562.CDS.1389. MetaNetX MNXR27685.
- 4-methyl-trans-pent-2-enoyl-ACP + proton + Nicotinamide adenine dinucleotide - reduced → 4-methyl-pentanoyl-ACP + Nicotinamide adenine dinucleotide in the cytosol. 4-methyl-trans-pent-2-enoyl-ACPNAD+ oxidoreductase (A-specific) (EC 1.3.1.9), encoded by g.206562.CDS.1233. MetaNetX MNXR27719.
- 4-methyl-pentanoyl-ACP + proton + Malonyl-[acyl-carrier protein] → 6-methyl-3-oxo-heptanoyl-ACP + acyl carrier protein + Carbon dioxide in the cytosol. 4-methyl-pentanoyl-ACPmalonyl-[acyl-carrier-protein] C-acyltransferase (decarboxylating) (EC 2.3.1.41), encoded by g.206562.CDS.256 and g.206562.CDS.14. MetaNetX MNXR47569.
- 6-methyl-3-oxo-heptanoyl-ACP + proton + Nicotinamide adenine dinucleotide phosphate - reduced ⇌ 6-methyl-3-hydroxy-heptanoyl-ACP + Nicotinamide adenine dinucleotide phosphate in the cytosol. 6-methyl-3-oxo-heptanoyl-ACPNADP+ oxidoreductase (EC 1.1.1.100), encoded by g.206562.CDS.1858 or g.206562.CDS.297. MetaNetX MNXR27688.
- 6-methyl-3-hydroxy-heptanoyl-ACP → 6-methyl-trans-hept-2-enoyl-ACP + Water in the cytosol. 6-methyl-3-hydroxy-heptanoyl-ACP hydro-lyase (EC 4.2.1.59), encoded by g.206562.CDS.1389. MetaNetX MNXR27689.
- 6-methyl-trans-hept-2-enoyl-ACP + proton + Nicotinamide adenine dinucleotide - reduced → 6-methyl-heptanoyl-ACP + Nicotinamide adenine dinucleotide in the cytosol. 6-methyl-trans-hept-2-enoyl-ACPNAD+ oxidoreductase (A-specific) (EC 1.3.1.9), encoded by g.206562.CDS.1233. MetaNetX MNXR27720.
- 6-methyl-heptanoyl-ACP + proton + Malonyl-[acyl-carrier protein] → 8-methyl-3-oxo-nonanoyl-ACP + acyl carrier protein + Carbon dioxide in the cytosol. 6-methyl-heptanoyl-ACPmalonyl-[acyl-carrier-protein] C-acyltransferase (decarboxylating) (EC 2.3.1.41), encoded by g.206562.CDS.256 and g.206562.CDS.14. MetaNetX MNXR47570.
- 8-methyl-3-oxo-nonanoyl-ACP + proton + Nicotinamide adenine dinucleotide phosphate - reduced ⇌ 8-methyl-3-hydroxy-nonanoyl-ACP + Nicotinamide adenine dinucleotide phosphate in the cytosol. 8-methyl-3-oxo-nonanoyl-ACPNADP+ oxidoreductase (EC 1.1.1.100), encoded by g.206562.CDS.1858 or g.206562.CDS.297. MetaNetX MNXR27692.
- 8-methyl-3-hydroxy-nonanoyl-ACP → 8-methyl-trans-non-2-enoyl-ACP + Water in the cytosol. 8-methyl-3-hydroxy-nonanoyl-ACP hydro-lyase (EC 4.2.1.59), encoded by g.206562.CDS.1389. MetaNetX MNXR27693.
- 8-methyl-trans-non-2-enoyl-ACP + proton + Nicotinamide adenine dinucleotide - reduced → 8-methyl-nonanoyl-ACP + Nicotinamide adenine dinucleotide in the cytosol. 8-methyl-trans-non-2-enoyl-ACPNAD+ oxidoreductase (A-specific) (EC 1.3.1.9), encoded by g.206562.CDS.1233. MetaNetX MNXR27721.
- 8-methyl-nonanoyl-ACP + proton + Malonyl-[acyl-carrier protein] → 10-methyl-3-oxo-undecanoyl-ACP + acyl carrier protein + Carbon dioxide in the cytosol. 8-methyl-nonanoyl-ACPmalonyl-[acyl-carrier-protein] C-acyltransferase (decarboxylating) (EC 2.3.1.41), encoded by g.206562.CDS.14 and g.206562.CDS.256. MetaNetX MNXR47571.
- 10-methyl-3-oxo-undecanoyl-ACP + proton + Nicotinamide adenine dinucleotide phosphate - reduced ⇌ 10-methyl-3-hydroxy-undecanoyl-ACP + Nicotinamide adenine dinucleotide phosphate in the cytosol. 10-methyl-3-oxo-undecanoyl-ACPNADP+ oxidoreductase (EC 1.1.1.100), encoded by g.206562.CDS.1858 or g.206562.CDS.297. MetaNetX MNXR27696.
- 10-methyl-3-hydroxy-undecanoyl-ACP → 10-methyl-trans-undec-2-enoyl-ACP + Water in the cytosol. 10-methyl-3-hydroxy-undecanoyl-ACP hydro-lyase (EC 4.2.1.59), encoded by g.206562.CDS.1389. MetaNetX MNXR27697.
- 10-methyl-trans-undec-2-enoyl-ACP + proton + Nicotinamide adenine dinucleotide - reduced → 10-methyl-undecanoyl-ACP + Nicotinamide adenine dinucleotide in the cytosol. 10-methyl-trans-undec-2-enoyl-ACPNAD+ oxidoreductase (A-specific) (EC 1.3.1.9), encoded by g.206562.CDS.1233. MetaNetX MNXR27722.
- 10-methyl-undecanoyl-ACP + proton + Malonyl-[acyl-carrier protein] → 12-methyl-3-oxo-tridecanoyl-ACP + acyl carrier protein + Carbon dioxide in the cytosol. 10-methyl-undecanoyl-ACPmalonyl-[acyl-carrier-protein] C-acyltransferase (decarboxylating) (EC 2.3.1.41), encoded by g.206562.CDS.14 and g.206562.CDS.256. MetaNetX MNXR47572.
- 12-methyl-3-oxo-tridecanoyl-ACP + proton + Nicotinamide adenine dinucleotide phosphate - reduced ⇌ 12-methyl-3-hydroxy-tridecanoyl-ACP + Nicotinamide adenine dinucleotide phosphate in the cytosol. 12-methyl-3-oxo-tridecanoyl-ACPNADP+ oxidoreductase (EC 1.1.1.100), encoded by g.206562.CDS.297 or g.206562.CDS.1858. MetaNetX MNXR27700.
- 12-methyl-3-hydroxy-tridecanoyl-ACP → 12-methyl-trans-tridec-2-enoyl-ACP + Water in the cytosol. 12-methyl-3-hydroxy-tridecanoyl-ACP hydro-lyase (EC 4.2.1.59), encoded by g.206562.CDS.1389. MetaNetX MNXR27701.
- 12-methyl-trans-tridec-2-enoyl-ACP + proton + Nicotinamide adenine dinucleotide - reduced → 12-methyl-tridecanoyl-ACP + Nicotinamide adenine dinucleotide in the cytosol. 12-methyl-trans-tridec-2-enoyl-ACPNAD+ oxidoreductase (A-specific) (EC 1.3.1.9), encoded by g.206562.CDS.1233. MetaNetX MNXR27723.
- 12-methyl-tridecanoyl-ACP + proton + Malonyl-[acyl-carrier protein] → 14-methyl-3-oxo-pentadecanoyl-ACP + acyl carrier protein + Carbon dioxide in the cytosol. 12-methyl-tridecanoyl-ACPmalonyl-[acyl-carrier-protein] C-acyltransferase (decarboxylating) (EC 2.3.1.41), encoded by g.206562.CDS.256 and g.206562.CDS.14. MetaNetX MNXR47573.
- 14-methyl-3-oxo-pentadecanoyl-ACP + proton + Nicotinamide adenine dinucleotide phosphate - reduced ⇌ 14-methyl-3-hydroxy-pentadecanoyl-ACP + Nicotinamide adenine dinucleotide phosphate in the cytosol. 14-methyl-3-oxo-pentadecanoyl-ACPNADP+ oxidoreductase (EC 1.1.1.100), encoded by g.206562.CDS.1858 or g.206562.CDS.297. MetaNetX MNXR27704.
- 14-methyl-3-hydroxy-pentadecanoyl-ACP → 14-methyl-trans-pentadec-2-enoyl-ACP + Water in the cytosol. 14-methyl-3-hydroxy-pentadecanoyl-ACP hydro-lyase (EC 4.2.1.59), encoded by g.206562.CDS.1389. MetaNetX MNXR27705.
- 14-methyl-trans-pentadec-2-enoyl-ACP + proton + Nicotinamide adenine dinucleotide - reduced → 14-methyl-pentadecanoyl-ACP + Nicotinamide adenine dinucleotide in the cytosol. 14-methyl-trans-pentadec-2-enoyl-ACPNAD+ oxidoreductase (A-specific) (EC 1.3.1.9), encoded by g.206562.CDS.1233. MetaNetX MNXR27724.
- 3-methylbutanoyl-ACP,isovaleryl-ACP + proton + Malonyl-[acyl-carrier protein] → 5-methyl-3-oxo-hexanoyl-ACP + acyl carrier protein + Carbon dioxide in the cytosol. 3-methylbutanoyl-ACPmalonyl-[acyl-carrier-protein] C-acyltransferase (decarboxylating) (EC 2.3.1.41), encoded by g.206562.CDS.256 and g.206562.CDS.14. MetaNetX MNXR47561.
- 5-methyl-3-oxo-hexanoyl-ACP + proton + Nicotinamide adenine dinucleotide phosphate - reduced ⇌ 5-methyl-3-hydroxy-hexanoyl-ACP + Nicotinamide adenine dinucleotide phosphate in the cytosol. 5-methyl-3-oxo-hexanoyl-ACPNADP+ oxidoreductase (EC 1.1.1.100), encoded by g.206562.CDS.1858 or g.206562.CDS.297. MetaNetX MNXR27659.
- 5-methyl-3-hydroxy-hexanoyl-ACP → 5-methyl-trans-hex-2-enoyl-ACP + Water in the cytosol. 5-methyl-3-hydroxy-hexanoyl-ACP hydro-lyase (EC 4.2.1.59), encoded by g.206562.CDS.1389. MetaNetX MNXR27660.
- 5-methyl-trans-hex-2-enoyl-ACP + proton + Nicotinamide adenine dinucleotide - reduced → 5-methyl-hexanoyl-ACP + Nicotinamide adenine dinucleotide in the cytosol. 5-methyl-trans-hex-2-enoyl-ACPNAD+ oxidoreductase (A-specific) (EC 1.3.1.9), encoded by g.206562.CDS.1233. MetaNetX MNXR27713.
- 5-methyl-hexanoyl-ACP + proton + Malonyl-[acyl-carrier protein] → 7-methyl-3-oxo-octanoyl-ACP + acyl carrier protein + Carbon dioxide in the cytosol. 5-methyl-hexanoyl-ACPmalonyl-[acyl-carrier-protein] C-acyltransferase (decarboxylating) (EC 2.3.1.41), encoded by g.206562.CDS.256 and g.206562.CDS.14. MetaNetX MNXR47562.
- 7-methyl-3-oxo-octanoyl-ACP + proton + Nicotinamide adenine dinucleotide phosphate - reduced ⇌ 7-methyl-3-hydroxy-octanoyl-ACP + Nicotinamide adenine dinucleotide phosphate in the cytosol. 7-methyl-3-oxo-octanoyl-ACPNADP+ oxidoreductase (EC 1.1.1.100), encoded by g.206562.CDS.297 or g.206562.CDS.1858. MetaNetX MNXR27663.
- 7-methyl-3-hydroxy-octanoyl-ACP → 7-methyl-trans-oct-2-enoyl-ACP + Water in the cytosol. 7-methyl-3-hydroxy-octanoyl-ACP hydro-lyase (EC 4.2.1.59), encoded by g.206562.CDS.1389. MetaNetX MNXR27664.
- 7-methyl-trans-oct-2-enoyl-ACP + proton + Nicotinamide adenine dinucleotide - reduced → 7-methyl-octanoyl-ACP + Nicotinamide adenine dinucleotide in the cytosol. 7-methyl-trans-oct-2-enoyl-ACPNAD+ oxidoreductase (A-specific) (EC 1.3.1.9), encoded by g.206562.CDS.1233. MetaNetX MNXR27714.
- 7-methyl-octanoyl-ACP + proton + Malonyl-[acyl-carrier protein] → 9-methyl-3-oxo-decanoyl-ACP + acyl carrier protein + Carbon dioxide in the cytosol. 7-methyl-octanoyl-ACPmalonyl-[acyl-carrier-protein] C-acyltransferase (decarboxylating) (EC 2.3.1.41), encoded by g.206562.CDS.14 and g.206562.CDS.256. MetaNetX MNXR47563.
- 9-methyl-3-oxo-decanoyl-ACP + proton + Nicotinamide adenine dinucleotide phosphate - reduced ⇌ 9-methyl-3-hydroxy-decanoyl-ACP + Nicotinamide adenine dinucleotide phosphate in the cytosol. 9-methyl-3-oxo-decanoyl-ACPNADP+ oxidoreductase (EC 1.1.1.100), encoded by g.206562.CDS.1858 or g.206562.CDS.297. MetaNetX MNXR27667.
- 9-methyl-3-hydroxy-decanoyl-ACP → 9-methyl-trans-dec-2-enoyl-ACP + Water in the cytosol. 9-methyl-3-hydroxy-decanoyl-ACP hydro-lyase (EC 4.2.1.59), encoded by g.206562.CDS.1389. MetaNetX MNXR27668.
- 9-methyl-trans-dec-2-enoyl-ACP + proton + Nicotinamide adenine dinucleotide - reduced → 9-methyl-decanoyl-ACP + Nicotinamide adenine dinucleotide in the cytosol. 9-methyl-trans-dec-2-enoyl-ACPNAD+ oxidoreductase (A-specific) (EC 1.3.1.9), encoded by g.206562.CDS.1233. MetaNetX MNXR27715.
- 9-methyl-decanoyl-ACP + proton + Malonyl-[acyl-carrier protein] → 11-methyl-3-oxo-dodecanoyl-ACP + acyl carrier protein + Carbon dioxide in the cytosol. 9-methyl-decanoyl-ACPmalonyl-[acyl-carrier-protein] C-acyltransferase (decarboxylating) (EC 2.3.1.41), encoded by g.206562.CDS.256 and g.206562.CDS.14. MetaNetX MNXR47564.
- 11-methyl-3-oxo-dodecanoyl-ACP + proton + Nicotinamide adenine dinucleotide phosphate - reduced ⇌ 11-methyl-3-hydroxy-dodecanoyl-ACP + Nicotinamide adenine dinucleotide phosphate in the cytosol. 11-methyl-3-oxo-dodecanoyl-ACPNADP+ oxidoreductase (EC 1.1.1.100), encoded by g.206562.CDS.297 or g.206562.CDS.1858. MetaNetX MNXR27671.
- 11-methyl-3-hydroxy-dodecanoyl-ACP → 11-methyl-trans-dodec-2-enoyl-ACP + Water in the cytosol. 11-methyl-3-hydroxy-dodecanoyl-ACP hydro-lyase (EC 4.2.1.59), encoded by g.206562.CDS.1389. MetaNetX MNXR27672.
- 11-methyl-trans-dodec-2-enoyl-ACP + proton + Nicotinamide adenine dinucleotide - reduced → 11-methyl-dodecanoyl-ACP + Nicotinamide adenine dinucleotide in the cytosol. 11-methyl-trans-dodec-2-enoyl-ACPNAD+ oxidoreductase (A-specific) (EC 1.3.1.9), encoded by g.206562.CDS.1233. MetaNetX MNXR27716.
- 11-methyl-dodecanoyl-ACP + proton + Malonyl-[acyl-carrier protein] → 13-methyl-3-oxo-tetra-decanoyl-ACP + acyl carrier protein + Carbon dioxide in the cytosol. 11-methyl-dodecanoyl-ACPmalonyl-[acyl-carrier-protein] C-acyltransferase (decarboxylating) (EC 2.3.1.41), encoded by g.206562.CDS.14 and g.206562.CDS.256. MetaNetX MNXR47565.
- 13-methyl-3-oxo-tetra-decanoyl-ACP + proton + Nicotinamide adenine dinucleotide phosphate - reduced ⇌ 13-methyl-3-hydroxy-tetra-decanoyl-ACP + Nicotinamide adenine dinucleotide phosphate in the cytosol. 13-methyl-3-oxo-tetra-decanoyl-ACPNADP+ oxidoreductase (EC 1.1.1.100), encoded by g.206562.CDS.1858 or g.206562.CDS.297. MetaNetX MNXR27675.
- 13-methyl-3-hydroxy-tetra-decanoyl-ACP → 13-methyl-trans-tetra-dec-2-enoyl-ACP + Water in the cytosol. 13-methyl-3-hydroxy-tetra-decanoyl-ACP hydro-lyase (EC 4.2.1.59), encoded by g.206562.CDS.1389. MetaNetX MNXR27676.
- 13-methyl-trans-tetra-dec-2-enoyl-ACP + proton + Nicotinamide adenine dinucleotide - reduced → 13-methyl-tetra-decanoyl-ACP + Nicotinamide adenine dinucleotide in the cytosol. 13-methyl-trans-tetra-dec-2-enoyl-ACPNAD+ oxidoreductase (A-specific) (EC 1.3.1.9), encoded by g.206562.CDS.1233. MetaNetX MNXR27717.
- 13-methyl-tetra-decanoyl-ACP + proton + Malonyl-[acyl-carrier protein] → 15-methyl-3-oxo-hexa-decanoyl-ACP + acyl carrier protein + Carbon dioxide in the cytosol. 13-methyl-tetra-decanoyl-ACPmalonyl-[acyl-carrier-protein] C-acyltransferase (decarboxylating) (EC 2.3.1.41), encoded by g.206562.CDS.256 and g.206562.CDS.14. MetaNetX MNXR47566.
- 15-methyl-3-oxo-hexa-decanoyl-ACP + proton + Nicotinamide adenine dinucleotide phosphate - reduced ⇌ 15-methyl-3-hydroxy-hexa-decanoyl-ACP + Nicotinamide adenine dinucleotide phosphate in the cytosol. 15-methyl-3-oxo-hexa-decanoyl-ACPNADP+ oxidoreductase (EC 1.1.1.100), encoded by g.206562.CDS.1858 or g.206562.CDS.297. MetaNetX MNXR27679.
- 15-methyl-3-hydroxy-hexa-decanoyl-ACP → 15-methyl-trans-hexa-dec-2-enoyl-ACP + Water in the cytosol. 15-methyl-3-hydroxy-hexa-decanoyl-ACP hydro-lyase (EC 4.2.1.59), encoded by g.206562.CDS.1389. MetaNetX MNXR27680.
- 15-methyl-trans-hexa-dec-2-enoyl-ACP + proton + Nicotinamide adenine dinucleotide - reduced → 15-methyl-hexa-decanoyl-ACP + Nicotinamide adenine dinucleotide in the cytosol. 15-methyl-trans-hexa-dec-2-enoyl-ACPNAD+ oxidoreductase (A-specific) (EC 1.3.1.9), encoded by g.206562.CDS.1233. MetaNetX MNXR27718.
- 2-methylbutanoyl-ACP,2-methylbutyryl-ACP + proton + Malonyl-[acyl-carrier protein] → 4-methyl-3-oxo-hexanoyl-ACP + acyl carrier protein + Carbon dioxide in the cytosol. 4-methyl-3-oxo-hexanoyl-ACPmalonyl-[acyl-carrier-protein] C-acyltransferase (decarboxylating) (EC 2.3.1.41), encoded by g.206562.CDS.256 and g.206562.CDS.14. MetaNetX MNXR47554.
- 4-methyl-3-oxo-hexanoyl-ACP + proton + Nicotinamide adenine dinucleotide phosphate - reduced ⇌ 4-methyl-3-hydroxy-hexanoyl-ACP + Nicotinamide adenine dinucleotide phosphate in the cytosol. 4-methyl-3-oxo-hexanoyl-ACPNADP+ oxidoreductase (EC 1.1.1.100), encoded by g.206562.CDS.297 or g.206562.CDS.1858. MetaNetX MNXR27634.
- 4-methyl-3-hydroxy-hexanoyl-ACP → 4-methyl-trans-hex-2-enoyl-ACP + Water in the cytosol. 4-methyl-3-hydroxy-hexanoyl-ACP hydro-lyase (EC 4.2.1.59), encoded by g.206562.CDS.1389. MetaNetX MNXR27635.
- 4-methyl-trans-hex-2-enoyl-ACP + proton + Nicotinamide adenine dinucleotide - reduced → 4-methyl-hexanoyl-ACP + Nicotinamide adenine dinucleotide in the cytosol. 4-methyl-trans-hex-2-enoyl-ACPNAD+ oxidoreductase (A-specific) (EC 1.3.1.9), encoded by g.206562.CDS.1233. MetaNetX MNXR27707.
- 4-methyl-hexanoyl-ACP + proton + Malonyl-[acyl-carrier protein] → 6-methyl-3-oxo-octanoyl-ACP + acyl carrier protein + Carbon dioxide in the cytosol. 4-methyl-hexanoyl-ACPmalonyl-[acyl-carrier-protein] C-acyltransferase (decarboxylating) (EC 2.3.1.41), encoded by g.206562.CDS.14 and g.206562.CDS.256. MetaNetX MNXR47555.
- 6-methyl-3-oxo-octanoyl-ACP + proton + Nicotinamide adenine dinucleotide phosphate - reduced ⇌ 6-methyl-3-hydroxy-octanoyl-ACP + Nicotinamide adenine dinucleotide phosphate in the cytosol. 6-methyl-3-oxo-octanoyl-ACPNADP+ oxidoreductase (EC 1.1.1.100), encoded by g.206562.CDS.1858 or g.206562.CDS.297. MetaNetX MNXR27638.
- 6-methyl-3-hydroxy-octanoyl-ACP → 6-methyl-trans-oct-2-enoyl-ACP + Water in the cytosol. 6-methyl-3-hydroxy-octanoyl-ACP hydro-lyase (EC 4.2.1.59), encoded by g.206562.CDS.1389. MetaNetX MNXR27639.
- 6-methyl-trans-oct-2-enoyl-ACP + proton + Nicotinamide adenine dinucleotide - reduced → 6-methyl-octanoyl-ACP + Nicotinamide adenine dinucleotide in the cytosol. 6-methyl-trans-oct-2-enoyl-ACPNAD+ oxidoreductase (A-specific) (EC 1.3.1.9), encoded by g.206562.CDS.1233. MetaNetX MNXR27708.
- 6-methyl-octanoyl-ACP + proton + Malonyl-[acyl-carrier protein] → 8-methyl-3-oxo-decanoyl-ACP + acyl carrier protein + Carbon dioxide in the cytosol. 6-methyl-octanoyl-ACPmalonyl-[acyl-carrier-protein] C-acyltransferase (decarboxylating) (EC 2.3.1.41), encoded by g.206562.CDS.256 and g.206562.CDS.14. MetaNetX MNXR47556.
- 8-methyl-3-oxo-decanoyl-ACP + proton + Nicotinamide adenine dinucleotide phosphate - reduced ⇌ 8-methyl-3-hydroxy-decanoyl-ACP + Nicotinamide adenine dinucleotide phosphate in the cytosol. 8-methyl-3-oxo-decanoyl-ACPNADP+ oxidoreductase (EC 1.1.1.100), encoded by g.206562.CDS.1858 or g.206562.CDS.297. MetaNetX MNXR27642.
- 8-methyl-3-hydroxy-decanoyl-ACP → 8-methyl-trans-dec-2-enoyl-ACP + Water in the cytosol. 8-methyl-3-hydroxy-decanoyl-ACP hydro-lyase (EC 4.2.1.59), encoded by g.206562.CDS.1389. MetaNetX MNXR27643.
- 8-methyl-trans-dec-2-enoyl-ACP + proton + Nicotinamide adenine dinucleotide - reduced → 8-methyl-decanoyl-ACP + Nicotinamide adenine dinucleotide in the cytosol. 8-methyl-trans-dec-2-enoyl-ACPNAD+ oxidoreductase (A-specific) (EC 1.3.1.9), encoded by g.206562.CDS.1233. MetaNetX MNXR27709.
- 8-methyl-decanoyl-ACP + proton + Malonyl-[acyl-carrier protein] → 10-methyl-3-oxo-dodecanoyl-ACP + acyl carrier protein + Carbon dioxide in the cytosol. 8-methyl-decanoyl-ACPmalonyl-[acyl-carrier-protein] C-acyltransferase (decarboxylating) (EC 2.3.1.41), encoded by g.206562.CDS.256 and g.206562.CDS.14. MetaNetX MNXR47557.
- 10-methyl-3-oxo-dodecanoyl-ACP + proton + Nicotinamide adenine dinucleotide phosphate - reduced ⇌ 10-methyl-3-hydroxy-dodecanoyl-ACP + Nicotinamide adenine dinucleotide phosphate in the cytosol. 10-methyl-3-oxo-dodecanoyl-ACPNADP+ oxidoreductase (EC 1.1.1.100), encoded by g.206562.CDS.1858 or g.206562.CDS.297. MetaNetX MNXR27646.
- 10-methyl-3-hydroxy-dodecanoyl-ACP → 10-methyl-trans-dodec-2-enoyl-ACP + Water in the cytosol. 10-methyl-3-hydroxy-dodecanoyl-ACP hydro-lyase (EC 4.2.1.59), encoded by g.206562.CDS.1389. MetaNetX MNXR27647.
- 10-methyl-trans-dodec-2-enoyl-ACP + proton + Nicotinamide adenine dinucleotide - reduced → 10-methyl-dodecanoyl-ACP + Nicotinamide adenine dinucleotide in the cytosol. 10-methyl-trans-dodec-2-enoyl-ACPNAD+ oxidoreductase (A-specific) (EC 1.3.1.9), encoded by g.206562.CDS.1233. MetaNetX MNXR27710.
- 10-methyl-dodecanoyl-ACP + proton + Malonyl-[acyl-carrier protein] → 12-methyl-3-oxo-tetra-decanoyl-ACP + acyl carrier protein + Carbon dioxide in the cytosol. 10-methyl-dodecanoyl-ACPmalonyl-[acyl-carrier-protein] C-acyltransferase (decarboxylating) (EC 2.3.1.41), encoded by g.206562.CDS.256 and g.206562.CDS.14. MetaNetX MNXR47558.
- 12-methyl-3-oxo-tetra-decanoyl-ACP + proton + Nicotinamide adenine dinucleotide phosphate - reduced ⇌ 12-methyl-3-hydroxy-tetra-decanoyl-ACP + Nicotinamide adenine dinucleotide phosphate in the cytosol. 12-methyl-3-oxo-tetra-decanoyl-ACPNADP+ oxidoreductase (EC 1.1.1.100), encoded by g.206562.CDS.1858 or g.206562.CDS.297. MetaNetX MNXR27650.
- 12-methyl-3-hydroxy-tetra-decanoyl-ACP → 12-methyl-trans-tetra-dec-2-enoyl-ACP + Water in the cytosol. 12-methyl-3-hydroxy-tetra-decanoyl-ACP hydro-lyase (EC 4.2.1.59), encoded by g.206562.CDS.1389. MetaNetX MNXR27651.
- 12-methyl-trans-tetra-dec-2-enoyl-ACP + proton + Nicotinamide adenine dinucleotide - reduced → 12-methyl-tetra-decanoyl-ACP + Nicotinamide adenine dinucleotide in the cytosol. 12-methyl-trans-tetra-dec-2-enoyl-ACPNAD+ oxidoreductase (A-specific) (EC 1.3.1.9), encoded by g.206562.CDS.1233. MetaNetX MNXR27711.
- 12-methyl-tetra-decanoyl-ACP + proton + Malonyl-[acyl-carrier protein] → 14-methyl-3-oxo-hexa-decanoyl-ACP + acyl carrier protein + Carbon dioxide in the cytosol. 12-methyl-tetra-decanoyl-ACPmalonyl-[acyl-carrier-protein] C-acyltransferase (decarboxylating) (EC 2.3.1.41), encoded by g.206562.CDS.256 and g.206562.CDS.14. MetaNetX MNXR47559.
- 14-methyl-3-oxo-hexa-decanoyl-ACP + proton + Nicotinamide adenine dinucleotide phosphate - reduced ⇌ 14-methyl-3-hydroxy-hexa-decanoyl-ACP + Nicotinamide adenine dinucleotide phosphate in the cytosol. 14-methyl-3-oxo-hexa-decanoyl-ACPNADP+ oxidoreductase (EC 1.1.1.100), encoded by g.206562.CDS.297 or g.206562.CDS.1858. MetaNetX MNXR27654.
- 14-methyl-3-hydroxy-hexa-decanoyl-ACP → 14-methyl-trans-hexa-dec-2-enoyl-ACP + Water in the cytosol. 14-methyl-3-hydroxy-hexa-decanoyl-ACP hydro-lyase (EC 4.2.1.59), encoded by g.206562.CDS.1389. MetaNetX MNXR27655.
- 14-methyl-trans-hexa-dec-2-enoyl-ACP + proton + Nicotinamide adenine dinucleotide - reduced → 14-methyl-hexa-decanoyl-ACP + Nicotinamide adenine dinucleotide in the cytosol. 14-methyl-trans-hexa-dec-2-enoyl-ACPNAD+ oxidoreductase (A-specific) (EC 1.3.1.9), encoded by g.206562.CDS.1233. MetaNetX MNXR27712.
- proton + Nicotinamide adenine dinucleotide - reduced + trans-3-cis-5-dodecenoyl-[acyl-carrier protein] → cis-dodec-5-enoyl-[acyl-carrier protein] (n-C12:1) + Nicotinamide adenine dinucleotide in the cytosol. enoyl-[acyl-carrier-protein] reductase (NADH) (n-C12:1) (EC 1.3.1.9), no gene assigned.
- cis-dodec-5-enoyl-[acyl-carrier protein] (n-C12:1) + proton + Malonyl-[acyl-carrier protein] → 3-oxo-cis-myristol-7-eoyl-[acyl-carrier protein] + acyl carrier protein + Carbon dioxide in the cytosol. 3-oxoacyl-[acyl-carrier-protein] synthase (n-C14:1) (EC 2.3.1.41), no gene assigned.
- ATP + Coenzyme A + tetradecanoate (n-C14:0) ⇌ AMP + Diphosphate + Tetradecanoyl-CoA (n-C14:0CoA) in the cytosol. fatty-acid--CoA ligase (tetradecanoate), encoded by g.206562.CDS.1301. MetaNetX MNXR99145.
- ATP + Coenzyme A + Hexadecanoate (n-C16:0) → AMP + Palmitoyl-CoA (n-C16:0CoA) + Diphosphate in the cytosol. C160 Fatty Acid Activation (EC 6.2.1.3), encoded by g.206562.CDS.1301.
- ATP + Coenzyme A + Hexadecenoate (n-C16:1) ⇌ AMP + Hexadecenoyl-CoA (n-C16:1CoA) + Diphosphate in the cytosol. Fatty-Acid- Coenzyme A Ligase (Hexadecenoate), encoded by g.206562.CDS.1301. MetaNetX MNXR99156.
- ATP + Coenzyme A + octadecanoate (n-C18:0) → AMP + Diphosphate + Stearoyl-CoA (n-C18:0CoA) in the cytosol. C180 Fatty Acid Activation (EC 6.2.1.3), encoded by g.206562.CDS.1301.
- ATP + Coenzyme A + octadecenoate (n-C18:1) → AMP + Octadecenoyl-CoA (n-C18:1CoA) + Diphosphate in the cytosol. C181 Fatty Acid Activation (EC 6.2.1.3), encoded by g.206562.CDS.1301.
- ATP + Coenzyme A + Fatty acid (Anteiso-C15:0) ⇌ fa4coa,Anteiso-C15:0 CoA Anteisopentadecanoyl-CoA + AMP + Diphosphate in the cytosol. fatty-acid--CoA ligase (ANTEISO15) (EC 6.2.1.3), encoded by g.206562.CDS.1301. MetaNetX MNXR27602.
- ATP + Coenzyme A + Fatty acid (Anteiso-C17:0) ⇌ fa12coa,Anteiso-C17:0 CoA Anteisoheptadecanoyl-CoA + AMP + Diphosphate in the cytosol. fatty-acid--CoA ligase (ANTEISO17) (EC 6.2.1.3), encoded by g.206562.CDS.1301. MetaNetX MNXR27605.
- ATP + Coenzyme A + Fatty acid (Iso-C14:0) ⇌ AMP + fa1coa,Iso-C14:0 CoA Isotetradecanoyl-CoA + Diphosphate in the cytosol. fatty-acid--CoA ligase (ISO14) (EC 6.2.1.3), encoded by g.206562.CDS.1301. MetaNetX MNXR27601.
- ATP + Coenzyme A + Fatty acid (Iso-C15:0) ⇌ AMP + fa3coa,Iso-C15:0 CoA Isopentadecanoyl-CoA + Diphosphate in the cytosol. fatty-acid--CoA ligase (ISO15) (EC 6.2.1.3), encoded by g.206562.CDS.1301. MetaNetX MNXR27603.
- ATP + Coenzyme A + Fatty acid (iso-C16:0) ⇌ AMP + fa6coa,Iso-C16:0 CoA Isohexadecanoyl-CoA + Diphosphate in the cytosol. fatty-acid--CoA ligase (ISO16) (EC 6.2.1.3), encoded by g.206562.CDS.1301. MetaNetX MNXR27604.
- ATP + Coenzyme A + Fatty acid (Iso-C17:0) ⇌ AMP + fa11coa, Iso-C17:0 CoA Isoheptadecanoyl-CoA + Diphosphate in the cytosol. fatty-acid--CoA ligase (ISO17) (EC 6.2.1.3), encoded by g.206562.CDS.1301. MetaNetX MNXR27606.
- Acetyl-ACP + proton + Malonyl-[acyl-carrier protein] → acyl carrier protein + Acetoacetyl-ACP + Carbon dioxide in the cytosol. beta-ketoacyl-ACP synthase (EC 2.3.1.41), encoded by (g.206562.CDS.256 and g.206562.CDS.14) or g.206562.CDS.886. MetaNetX MNXR83172.
- Acetoacetyl-ACP + proton + Nicotinamide adenine dinucleotide phosphate - reduced ⇌ (3R)-3-Hydroxyacyl-[acyl-carrier protein] + Nicotinamide adenine dinucleotide phosphate in the cytosol. 3-oxoacyl-[acyl-carrier-protein] reductase (n-C4:0) (EC 1.1.1.100), encoded by g.206562.CDS.1858 or g.206562.CDS.297. MetaNetX MNXR74285.
- (3R)-3-Hydroxyacyl-[acyl-carrier protein] → But-2-enoyl-[acyl-carrier protein] + Water in the cytosol. 3-hydroxyacyl-[acyl-carrier-protein] dehydratase (n-C4:0) (EC 4.2.1.59), encoded by g.206562.CDS.2233 or g.206562.CDS.1389. MetaNetX MNXR71008.
- But-2-enoyl-[acyl-carrier protein] + proton + Nicotinamide adenine dinucleotide - reduced → Butyryl-ACP (n-C4:0ACP) + Nicotinamide adenine dinucleotide in the cytosol. enoyl-[acyl-carrier-protein] reductase (NADH) (n-C4:0) (EC 1.3.1.9), encoded by g.206562.CDS.1233.
- Butyryl-ACP (n-C4:0ACP) + proton + Malonyl-[acyl-carrier protein] → 3-Oxohexanoyl-[acyl-carrier protein] + acyl carrier protein + Carbon dioxide in the cytosol. 3-oxoacyl-[acyl-carrier-protein] synthase (n-C6:0) (EC 2.3.1.41), encoded by (g.206562.CDS.14 and g.206562.CDS.256) or g.206562.CDS.886. MetaNetX MNXR81385.
- 3-Oxohexanoyl-[acyl-carrier protein] + proton + Nicotinamide adenine dinucleotide phosphate - reduced ⇌ (R)-3-Hydroxyhexanoyl-[acyl-carrier protein] + Nicotinamide adenine dinucleotide phosphate in the cytosol. 3-oxoacyl-[acyl-carrier-protein] reductase (n-C6:0) (EC 1.1.1.100), encoded by g.206562.CDS.1858 or g.206562.CDS.297. MetaNetX MNXR68190.
- (R)-3-Hydroxyhexanoyl-[acyl-carrier protein] → Water + trans-Hex-2-enoyl-[acyl-carrier protein] in the cytosol. 3-hydroxyacyl-[acyl-carrier-protein] dehydratase (n-C6:0) (EC 4.2.1.59), encoded by g.206562.CDS.2233 or g.206562.CDS.1389. MetaNetX MNXR68177.
- proton + Nicotinamide adenine dinucleotide - reduced + trans-Hex-2-enoyl-[acyl-carrier protein] → Hexanoyl-ACP (n-C6:0ACP) + Nicotinamide adenine dinucleotide in the cytosol. enoyl-[acyl-carrier-protein] reductase (NADH) (n-C6:0) (EC 1.3.1.9), encoded by g.206562.CDS.1233. MetaNetX MNXR68780.
- proton + Hexanoyl-ACP (n-C6:0ACP) + Malonyl-[acyl-carrier protein] → 3-Oxooctanoyl-[acyl-carrier protein] + acyl carrier protein + Carbon dioxide in the cytosol. 3-oxoacyl-[acyl-carrier-protein] synthase (n-C8:0) (EC 2.3.1.41), encoded by (g.206562.CDS.14 and g.206562.CDS.256) or g.206562.CDS.886. MetaNetX MNXR81386.
- 3-Oxooctanoyl-[acyl-carrier protein] + proton + Nicotinamide adenine dinucleotide phosphate - reduced ⇌ (R)-3-Hydroxyoctanoyl-[acyl-carrier protein] + Nicotinamide adenine dinucleotide phosphate in the cytosol. 3-oxoacyl-[acyl-carrier-protein] reductase (n-C8:0) (EC 1.1.1.100), encoded by g.206562.CDS.1858 or g.206562.CDS.297. MetaNetX MNXR68191.
- (R)-3-Hydroxyoctanoyl-[acyl-carrier protein] → Water + trans-Oct-2-enoyl-[acyl-carrier protein] in the cytosol. 3-hydroxyacyl-[acyl-carrier-protein] dehydratase (n-C8:0) (EC 4.2.1.59), encoded by g.206562.CDS.2233 or g.206562.CDS.1389. MetaNetX MNXR68178.
- proton + Nicotinamide adenine dinucleotide - reduced + trans-Oct-2-enoyl-[acyl-carrier protein] → Nicotinamide adenine dinucleotide + Octanoyl-ACP (n-C8:0ACP) in the cytosol. enoyl-[acyl-carrier-protein] reductase (NADH) (n-C8:0) (EC 1.3.1.9), encoded by g.206562.CDS.1233. MetaNetX MNXR68782.
- proton + Malonyl-[acyl-carrier protein] + Octanoyl-ACP (n-C8:0ACP) → 3-Oxodecanoyl-[acyl-carrier protein] + acyl carrier protein + Carbon dioxide in the cytosol. 3-oxoacyl-[acyl-carrier-protein] synthase (n-C10:0) (EC 2.3.1.41), encoded by (g.206562.CDS.14 and g.206562.CDS.256) or g.206562.CDS.886. MetaNetX MNXR81380.
- 3-Oxodecanoyl-[acyl-carrier protein] + proton + Nicotinamide adenine dinucleotide phosphate - reduced ⇌ (R)-3-Hydroxydecanoyl-[acyl-carrier protein] + Nicotinamide adenine dinucleotide phosphate in the cytosol. 3-oxoacyl-[acyl-carrier-protein] reductase (n-C10:0) (EC 1.1.1.100), encoded by g.206562.CDS.1858 or g.206562.CDS.297. MetaNetX MNXR68183.
- (R)-3-Hydroxydecanoyl-[acyl-carrier protein] → Water + trans-Dec-2-enoyl-[acyl-carrier protein] in the cytosol. 3-hydroxyacyl-[acyl-carrier-protein] dehydratase (n-C10:0) (EC 4.2.1.59), encoded by g.206562.CDS.2233 or g.206562.CDS.1389 or g.206562.CDS.2233. MetaNetX MNXR68167.
- proton + Nicotinamide adenine dinucleotide - reduced + trans-Dec-2-enoyl-[acyl-carrier protein] → Decanoyl-ACP (n-C10:0ACP) + Nicotinamide adenine dinucleotide in the cytosol. enoyl-[acyl-carrier-protein] reductase (NADH) (n-C10:0) (EC 1.3.1.9), encoded by g.206562.CDS.1233. MetaNetX MNXR68768.
- Decanoyl-ACP (n-C10:0ACP) + proton + Malonyl-[acyl-carrier protein] → 3-Oxododecanoyl-[acyl-carrier protein] + acyl carrier protein + Carbon dioxide in the cytosol. 3-oxoacyl-[acyl-carrier-protein] synthase (n-C12:0) (EC 2.3.1.41), encoded by (g.206562.CDS.14 and g.206562.CDS.256) or g.206562.CDS.886. MetaNetX MNXR81381.
- 3-Oxododecanoyl-[acyl-carrier protein] + proton + Nicotinamide adenine dinucleotide phosphate - reduced ⇌ (R)-3-Hydroxydodecanoyl-[acyl-carrier protein] + Nicotinamide adenine dinucleotide phosphate in the cytosol. 3-oxoacyl-[acyl-carrier-protein] reductase (n-C12:0) (EC 1.1.1.100), encoded by g.206562.CDS.1858 or g.206562.CDS.297. MetaNetX MNXR68184.
- (R)-3-Hydroxydodecanoyl-[acyl-carrier protein] → Water + trans-Dodec-2-enoyl-[acyl-carrier protein] in the cytosol. 3-hydroxyacyl-[acyl-carrier-protein] dehydratase (n-C12:0) (EC 4.2.1.59), encoded by g.206562.CDS.2233 or g.206562.CDS.1389 or g.206562.CDS.2233. MetaNetX MNXR68168.
- proton + Nicotinamide adenine dinucleotide - reduced + trans-Dodec-2-enoyl-[acyl-carrier protein] → Dodecanoyl-ACP (n-C12:0ACP) + Nicotinamide adenine dinucleotide in the cytosol. enoyl-[acyl-carrier-protein] reductase (NADH) (n-C12:0) (EC 1.3.1.9), encoded by g.206562.CDS.1233. MetaNetX MNXR68770.
- Dodecanoyl-ACP (n-C12:0ACP) + proton + Malonyl-[acyl-carrier protein] → 3-Oxotetradecanoyl-[acyl-carrier protein] + acyl carrier protein + Carbon dioxide in the cytosol. 3-oxoacyl-[acyl-carrier-protein] synthase (n-C14:0) (EC 2.3.1.41), encoded by (g.206562.CDS.256 and g.206562.CDS.14) or g.206562.CDS.886. MetaNetX MNXR81382.
- 3-Oxotetradecanoyl-[acyl-carrier protein] + proton + Nicotinamide adenine dinucleotide phosphate - reduced ⇌ (R)-3-Hydroxytetradecanoyl-[acyl-carrier protein] + Nicotinamide adenine dinucleotide phosphate in the cytosol. 3-oxoacyl-[acyl-carrier-protein] reductase (n-C14:0) (EC 1.1.1.100), encoded by g.206562.CDS.1858 or g.206562.CDS.297. MetaNetX MNXR68185.
- (R)-3-Hydroxytetradecanoyl-[acyl-carrier protein] → Water + trans-Tetradec-2-enoyl-[acyl-carrier protein] in the cytosol. 3-hydroxyacyl-[acyl-carrier-protein] dehydratase (n-C14:0) (EC 4.2.1.59), encoded by g.206562.CDS.2233 or g.206562.CDS.1389. MetaNetX MNXR68170.
- proton + Nicotinamide adenine dinucleotide - reduced + trans-Tetradec-2-enoyl-[acyl-carrier protein] → Myristoyl-ACP (n-C14:0ACP) + Nicotinamide adenine dinucleotide in the cytosol. enoyl-[acyl-carrier-protein] reductase (NADH) (n-C14:0) (EC 1.3.1.9), encoded by g.206562.CDS.1233. MetaNetX MNXR68773.
- proton + Malonyl-[acyl-carrier protein] + Myristoyl-ACP (n-C14:0ACP) → 3-Oxohexadecanoyl-[acyl-carrier protein] + acyl carrier protein + Carbon dioxide in the cytosol. 3-oxoacyl-[acyl-carrier-protein] synthase (n-C16:0) (EC 2.3.1.41), encoded by (g.206562.CDS.14 and g.206562.CDS.256) or g.206562.CDS.886. MetaNetX MNXR81383.
- 3-Oxohexadecanoyl-[acyl-carrier protein] + proton + Nicotinamide adenine dinucleotide phosphate - reduced ⇌ R-3-hydroxypalmitoyl-[acyl-carrier protein] + Nicotinamide adenine dinucleotide phosphate in the cytosol. 3-oxoacyl-[acyl-carrier-protein] reductase (n-C16:0) (EC 1.1.1.100), encoded by g.206562.CDS.1858 or g.206562.CDS.297. MetaNetX MNXR68186.
- R-3-hydroxypalmitoyl-[acyl-carrier protein] → Water + trans-Hexadec-2-enoyl-[acyl-carrier protein] in the cytosol. 3-hydroxyacyl-[acyl-carrier-protein] dehydratase (n-C16:0) (EC 4.2.1.59), encoded by g.206562.CDS.2233 or g.206562.CDS.1389. MetaNetX MNXR68172.
- proton + Nicotinamide adenine dinucleotide - reduced + trans-Hexadec-2-enoyl-[acyl-carrier protein] → Nicotinamide adenine dinucleotide + Palmitoyl-ACP (n-C16:0ACP) in the cytosol. enoyl-[acyl-carrier-protein] reductase (NADH) (n-C16:0) (EC 1.3.1.9), encoded by g.206562.CDS.1233. MetaNetX MNXR74372.
- proton + Malonyl-[acyl-carrier protein] + Palmitoyl-ACP (n-C16:0ACP) → 3-Oxooctadecanoyl-[acyl-carrier protein] + acyl carrier protein + Carbon dioxide in the cytosol. 3-oxoacyl-[acyl-carrier-protein] synthase (n-C18:0) (EC 2.3.1.41), encoded by g.206562.CDS.256 and g.206562.CDS.14. MetaNetX MNXR79893.
- 3-Oxooctadecanoyl-[acyl-carrier protein] + proton + Nicotinamide adenine dinucleotide phosphate - reduced ⇌ (R)-3-Hydroxyoctadecanoyl-[acyl-carrier protein] + Nicotinamide adenine dinucleotide phosphate in the cytosol. 3-oxoacyl-[acyl-carrier-protein] reductase (n-C18:0) (EC 1.1.1.100), encoded by g.206562.CDS.297 or g.206562.CDS.1858. MetaNetX MNXR27735.
- (R)-3-Hydroxyoctadecanoyl-[acyl-carrier protein] → Water + trans-octadec-2-enoyl-[acyl-carrier protein] in the cytosol. 3-hydroxyacyl-[acyl-carrier-protein] dehydratase (n-C18:0) (EC 4.2.1.59), encoded by g.206562.CDS.1389. MetaNetX MNXR27736.
- proton + Nicotinamide adenine dinucleotide - reduced + trans-octadec-2-enoyl-[acyl-carrier protein] → Nicotinamide adenine dinucleotide + Octadecanoyl-ACP (n-C18:0ACP) in the cytosol. enoyl-[acyl-carrier-protein] reductase (NADH) (n-C18:0) (EC 1.3.1.9), encoded by g.206562.CDS.1233. MetaNetX MNXR27738.